Molybdopterin biosynthesis in Rothia amarae

Class: Cofactor biosynthesis. Proteins placed by automatic annotation (unreviewed entries).

Member: molybdopterin molybdotransferase (EC 2.10.1.1). Genes: IDM48_02980 (A0A7H2BL51), IDM48_03010 (A0A7H2BL55)
  adenylyl-molybdopterin + molybdate = Mo-molybdopterin + AMP + H(+) [RHEA:35047]
Member: GTP 3',8-cyclase (EC 4.1.99.22). Genes: moaA (IDM48_02995, A0A7H2BMQ1)
  GTP + AH2 + S-adenosyl-L-methionine = (8S)-3',8-cyclo-7,8-dihydroguanosine 5'-triphosphate + 5'-deoxyadenosine + L-methionine + A + H(+) [RHEA:49576]
Member: cyclic pyranopterin monophosphate synthase (EC 4.6.1.17). Genes: moaC (IDM48_03015, A0A7H2BMQ3)
  (8S)-3',8-cyclo-7,8-dihydroguanosine 5'-triphosphate = cyclic pyranopterin phosphate + diphosphate [RHEA:49580]
